Dimethylallyl diphosphate biosynthesis in Marinomonas spartinae

Class: Isoprenoid biosynthesis. Proteins placed by automatic annotation (unreviewed entries).

Sub-pathway: dimethylallyl diphosphate from (2E)-4-hydroxy-3-methylbutenyl diphosphate
Step 1 of 1: 4-hydroxy-3-methylbut-2-enyl diphosphate reductase (EC 1.17.7.4). Genes: ispH (MSP8886_03949, A0A1A8TUU3)
  isopentenyl diphosphate + 2 oxidized [2Fe-2S]-[ferredoxin] + H2O = (2E)-4-hydroxy-3-methylbut-2-enyl diphosphate + 2 reduced [2Fe-2S]-[ferredoxin] + 2 H(+) [RHEA:24488]
  dimethylallyl diphosphate + 2 oxidized [2Fe-2S]-[ferredoxin] + H2O = (2E)-4-hydroxy-3-methylbut-2-enyl diphosphate + 2 reduced [2Fe-2S]-[ferredoxin] + 2 H(+) [RHEA:24825]
